Formaldehyde degradation in Billgrantia montanilacus

Class: One-carbon metabolism. Proteins placed by automatic annotation (unreviewed entries).

Sub-pathway: formate from formaldehyde (glutathione route)
Step 1 of 3: S-(hydroxymethyl)glutathione synthase (EC 4.4.1.22). Genes: gfa (DU505_16720, A0A368TSG0)
  S-(hydroxymethyl)glutathione = glutathione + formaldehyde [RHEA:22488]
